A KEGG organism pathway
Organism: Setaria italica (foxtail millet) (Eukaryotes > Plants > Monocots > Grass family)
The steps and any description are KEGG's general ones. This genome's genes are matched to them by orthology.

Interactions and regulation (reference wiring, genes placed by orthology):
  Key: -> activation, -| inhibition, => induced expression, =| repressed expression, --- binding, -+- dissociation, ..> indirect effect, -/- lost interaction, ... state change.
  101779222 [SEC13] group (101779222 [SEC13], 101767121 [SEC13], 101763445 [SEC13], 101758457 [SEC31]) --- 101756446 [SEC23] group (101756446 [SEC23], 101769397 [SEC23], 101784695 [SEC23], 101766492 [SEC23], 101776179 [SEC24], 101763317 [SEC24], 101773615 [SEC24]); 101772664 [SAR1] group (101772664 [SAR1], 101766651 [SAR1], 101768489 [SAR1], 101769633 [SAR1])
  101757762 [PREB]/101759979 [PREB]/101785744 [PREB] -> 101772664 [SAR1] group
  101774705 [ERO1L] -> 101753416 [PDIA1] group (101753416 [PDIA1], 101777615 [PDIA1], 101785685 [PDIA1], 101752568 [PDIA1], 101780630 [PDIA1], 101766300 [PDIA1], 101773724 [PDIA1], 101781145 [PDIA6], 101772042 [PDIA6], 101755755 [PDIA6])
  101761516 [BCAP31]/101755796 [BCAP31]/101775823 [BCAP31] --- the complex of 101758382 [SSR1]/101782934 [SSR2]/101761860 [SSR2] + 101779598 [SEC61A] group (101779598 [SEC61A], 101755524 [SEC61A], 101784537 [SEC61B], 101782655 [SEC61B], 101774408 [SEC61B], 111256968 [SEC61B])
  101755503 [UBXN1_4] group (101755503 [UBXN1_4], 101761288 [UBXN6], 101778656 [NSFL1C], 101754142 [NSFL1C]) --- 101783353 [VCP]/101783641 [VCP]/101756101 [VCP]
  101773946 [NPLOC4] --- 101783353 [VCP]/101783641 [VCP]/101756101 [VCP]; 101754231 [UFD1] group (101754231 [UFD1], 101784888 [UFD1], 101772854 [UFD1], 101752645 [UFD1], 101762782 [UFD1])

Genes:
  101779598: protein transport protein Sec61 subunit alpha [K10956]
  101755524: protein transport protein Sec61 subunit alpha [K10956]
  101784537: protein transport protein Sec61 subunit beta-like [K09481]
  101782655: protein transport protein Sec61 subunit beta-like [K09481]
  101774408: protein transport protein Sec61 subunit beta-like [K09481]
  111256968: protein transport protein Sec61 subunit beta-like [K09481]
  101770322: uncharacterized protein LOC101770322 [K12275]
  101774248: dnaJ protein ERDJ2 [K09540]
  101775893: dolichyl-diphosphooligosaccharide--protein glycosyltransferase subunit 1B [K12666]
  101755009: dolichyl-diphosphooligosaccharide--protein glycosyltransferase subunit 1A [K12666]
  101774093: dolichyl-diphosphooligosaccharide--protein glycosyltransferase subunit 2 [K12667]
  101784437: dolichyl-diphosphooligosaccharide--protein glycosyltransferase subunit DAD1 [K12668]
  101759933: dolichyl-diphosphooligosaccharide--protein glycosyltransferase 48 kDa subunit [K12670]
  101763138: dolichyl-diphosphooligosaccharide--protein glycosyltransferase subunit STT3A [K07151; EC 2.4.99.18]
  101773201: dolichyl-diphosphooligosaccharide--protein glycosyltransferase subunit STT3B [K07151; EC 2.4.99.18]
  101773622: dolichyl-diphosphooligosaccharide--protein glycosyltransferase subunit STT3A [K07151; EC 2.4.99.18]
  101774710: probable dolichyl-diphosphooligosaccharide--protein glycosyltransferase subunit 3 [K19478]
  101753024: oligosaccharyltransferase complex subunit ostc [K26501]
  101775136: transmembrane protein 258 [K26502]
  101769927: heat shock 70 kDa protein 17 [K09486]
  101775309: luminal-binding protein 3 [K09490; EC 5.6.1.10]
  101771729: heat shock 70 kDa protein BIP4-like [K09490; EC 5.6.1.10]
  101777746: heat shock 70 kDa protein BIP4 [K09490; EC 5.6.1.10]
  101774199: heat shock 70 kDa protein BIP2 [K09490; EC 5.6.1.10]
  101782647: heat shock 70 kDa protein BIP4 [K09490; EC 5.6.1.10]
  101766033: luminal-binding protein 4 [K09490; EC 5.6.1.10]
  101774899: heat shock 70 kDa protein BIP4 [K09490; EC 5.6.1.10]
  101784122: uncharacterized protein LOC101784122 isoform X1 [K09490; EC 5.6.1.10]
  101765851: dnaJ protein ERDJ3B [K09517]
  101756561: dnaJ protein ERDJ3B [K09517]
  101777610: dnaJ protein P58IPK homolog B [K09523]
  101763050: heat shock protein 90-5, chloroplastic [K09487]
  101786826: heat shock protein 90-6, mitochondrial [K09487]
  101762306: endoplasmin homolog [K09487]
  101769528: heat shock protein 90-5, chloroplastic [K09487]
  101767458: probable glucan 1,3-alpha-glucosidase [K05546; EC 3.2.1.207]
  101777457: glucosidase 2 subunit beta [K08288]
  101770357: calnexin homolog [K08054]
  101761253: calreticulin-3 [K08057]
  101777678: calreticulin-3 [K08057]
  101762276: calreticulin [K08057]
  101774614: calreticulin [K08057]
  101786918: mannosyl-oligosaccharide 1,2-alpha-mannosidase MNS1 [K01230; EC 3.2.1.113]
  101756133: mannosyl-oligosaccharide 1,2-alpha-mannosidase MNS1 isoform X1 [K01230; EC 3.2.1.113]
  101773458: mannosyl-oligosaccharide 1,2-alpha-mannosidase MNS3 [K23741; EC 3.2.1.209]
  101757762: SEC12-like protein 1 [K14003]
  101759979: SEC12-like protein 1 isoform X2 [K14003]
  101785744: SEC12-like protein 2 [K14003]
  101772664: GTP-binding protein SAR1A [K07953; EC 3.6.5.-]
  101766651: GTP-binding protein SAR1A [K07953; EC 3.6.5.-]
  101768489: GTP-binding protein SAR1A [K07953; EC 3.6.5.-]
  101769633: GTP-binding protein SAR1A [K07953; EC 3.6.5.-]
  101779222: protein transport protein SEC13 homolog B [K14004]
  101767121: protein transport protein SEC13 homolog B [K14004]
  101763445: protein transport protein SEC13 homolog B [K14004]
  101758457: protein transport protein SEC31 homolog B isoform X4 [K14005]
  101756446: protein transport protein SEC23 [K14006]
  101769397: protein transport protein SEC23 isoform X1 [K14006]
  101784695: protein transport protein sec23-1 [K14006]
  101766492: protein transport protein SEC23 isoform X1 [K14006]
  101776179: protein transport protein Sec24-like CEF [K14007]
  101763317: protein transport protein Sec24-like At3g07100 [K14007]
  101773615: LOW QUALITY PROTEIN: protein transport protein Sec24-like At4g32640 [K14007]
  101769191: UDP-glucose:glycoprotein glucosyltransferase [K11718; EC 2.4.1.-]
  101759781: alpha-mannosidase I MNS5 [K10084]
  101775557: alpha-mannosidase I MNS4 isoform X2 [K10085]
  101753416: protein disulfide isomerase-like 1-4 [K09580; EC 5.3.4.1]
  101777615: protein disulfide isomerase-like 1-2 [K09580; EC 5.3.4.1]
  101785685: protein disulfide isomerase-like 5-3 [K09580; EC 5.3.4.1]
  101752568: protein disulfide isomerase-like 1-5 [K09580; EC 5.3.4.1]
  101780630: protein disulfide-isomerase [K09580; EC 5.3.4.1]
  101766300: protein disulfide isomerase-like 5-2 [K09580; EC 5.3.4.1]
  101773724: protein disulfide isomerase-like 1-2 [K09580; EC 5.3.4.1]
  101781145: protein disulfide isomerase-like 2-3 [K09584; EC 5.3.4.1]
  101772042: protein disulfide isomerase-like 2-2 [K09584; EC 5.3.4.1]
  101755755: protein disulfide isomerase-like 2-1 [K09584; EC 5.3.4.1]
  101774705: endoplasmic reticulum oxidoreductin-1 [K10950; EC 1.8.4.-]
  101755822: protein OS-9 homolog [K10088]
  101758382: translocon-associated protein subunit alpha [K13249]
  101782934: translocon-associated protein subunit beta [K13250]
  101761860: uncharacterized protein LOC101761860 [K13250]
  101761516: B-cell receptor-associated protein 31 [K14009]
  101755796: B-cell receptor-associated protein 31 [K14009]
  101775823: uncharacterized protein LOC101775823 [K14009]
  101785469: derlin-1 [K13989]
  101774838: derlin-2 [K13989]
  101755503: plant UBX domain-containing protein 11 [K24348]
  101761288: plant UBX domain-containing protein 2 [K14011]
  101778656: plant UBX domain-containing protein 4 [K14012]
  101754142: plant UBX domain-containing protein 4 [K14012]
  101783353: cell division cycle protein 48 homolog [K13525]
  101783641: cell division cycle protein 48 homolog [K13525]
  101756101: cell division cycle protein 48 homolog [K13525]
  101773946: NPL4-like protein [K14015]
  101754231: ubiquitin fusion degradation protein 1 homolog [K14016]
  101784888: ubiquitin recognition factor in ER-associated degradation protein 1 [K14016]
  101772854: ubiquitin fusion degradation protein 1 homolog [K14016]
  101752645: ubiquitin fusion degradation protein 1 homolog [K14016]
  101762782: ubiquitin fusion degradation protein 1 homolog [K14016]
  101770657: stromal 70 kDa heat shock-related protein, chloroplastic [K03283]
  101774685: stromal 70 kDa heat shock-related protein, chloroplastic [K03283]
  101785219: probable mediator of RNA polymerase II transcription subunit 37c [K03283]
  101756252: heat shock 70 kDa protein [K03283]
  101777821: probable mediator of RNA polymerase II transcription subunit 37c [K03283]
  101764302: heat shock cognate 70 kDa protein 2 [K03283]
  101764060: probable mediator of RNA polymerase II transcription subunit 37c [K03283]
  101765676: heat shock cognate 70 kDa protein [K03283]
  101775632: heat shock cognate 70 kDa protein [K03283]
  111258244: heat shock cognate 70 kDa protein 2-like [K03283]
  101783812: chaperone protein dnaJ A6 [K09503]
  101762146: dnaJ protein homolog [K09503]
  101762103: chaperone protein dnaJ A6 [K09503]
  101776188: dnaJ protein homolog [K09503]
  101769904: chaperone protein dnaJ 49 [K09518]
  101769312: chaperone protein dnaJ 49 [K09518]
  101760053: heat shock protein 81-1 [K04079]
  101782212: heat shock protein 82 [K04079]
  101766980: LOW QUALITY PROTEIN: heat shock protein 81-3 [K04079]
  111256397: LOW QUALITY PROTEIN: heat shock protein 81-1-like [K04079]
  101770154: uncharacterized protein LOC101770154 [K09562]
  101758232: hsp70-binding protein 1 [K09562]
  101753323: hsp70 nucleotide exchange factor FES1 [K09562]
  101784921: hsp70 nucleotide exchange factor FES1 [K09562]
  101757734: 18.9 kDa heat shock protein [K13993]
  101759760: 19.0 kDa class II heat shock protein [K13993]
  101766952: 23.6 kDa heat shock protein, mitochondrial [K13993]
  101772869: 17.8 kDa heat shock protein [K13993]
  101758975: 24.1 kDa heat shock protein, mitochondrial isoform X1 [K13993]
  101753155: 18.6 kDa class III heat shock protein [K13993]
  101775696: 16.9 kDa class I heat shock protein 1 [K13993]
  101776097: 16.9 kDa class I heat shock protein 1 [K13993]
  101776503: 16.9 kDa class I heat shock protein 3 [K13993]
  101776908: 16.9 kDa class I heat shock protein 3 [K13993]
  101777313: 17.9 kDa heat shock protein 2 [K13993]
  101777729: 16.6 kDa heat shock protein [K13993]
  101773385: 17.5 kDa class II heat shock protein [K13993]
  101771867: 16.0 kDa heat shock protein, peroxisomal [K13993]
  101769739: 26.2 kDa heat shock protein, mitochondrial [K13993]
  101766359: 26.2 kDa heat shock protein, mitochondrial [K13993]
  101764644: small heat shock protein, chloroplastic [K13993]
  101772922: 21.9 kDa heat shock protein [K13993]
  101770955: 17.4 kDa class I heat shock protein [K13993]
  101771349: 17.9 kDa class I heat shock protein [K13993]
  101773099: 17.9 kDa class I heat shock protein [K13993]
  101770422: 26.7 kDa heat shock protein, chloroplastic [K13993]
  101781216: 26.2 kDa heat shock protein, mitochondrial [K13993]
  101773804: 17.5 kDa class II heat shock protein [K13993]
  101766163: 23.2 kDa heat shock protein [K13993]
  111255650: 18.8 kDa class V heat shock protein [K13993]
  101765577: ubiquitin thioesterase OTU1 [K13719; EC 3.1.2.-]
  101767650: phospholipase A-2-activating protein [K14018]
  101761391: ubiquitin receptor RAD23b [K10839]
  101786843: ubiquitin receptor RAD23d isoform X1 [K10839]
  101764257: probable ubiquitin receptor RAD23 [K10839]
  101770540: ubiquitin domain-containing protein DSK2b [K04523]
  101779075: ubiquitin domain-containing protein DSK2a [K04523]
  101784520: peptide-N(4)-(N-acetyl-beta- glucosaminyl)asparagine amidase isoform X1 [K01456; EC 3.5.1.52]
  101785401: putative ataxin-3 homolog [K11863; EC 3.4.22.-]
  101777433: probable ubiquitin conjugation factor E4 [K10597; EC 2.3.2.27]
  101784261: eukaryotic translation initiation factor 2 subunit alpha homolog [K03237]
  101782825: eukaryotic translation initiation factor 2 subunit alpha homolog [K03237]
  101786320: subtilisin-like protease SBT6.1 [K08653; EC 3.4.21.112]
  101783039: serine/threonine-protein kinase/endoribonuclease IRE1 isoform X1 [K08852; EC 2.7.11.1, 3.1.26.-]
  101769615: probable E3 ubiquitin ligase SUD1 [K10661; EC 2.3.2.27]
  101767236: probable E3 ubiquitin ligase SUD1 isoform X1 [K10661; EC 2.3.2.27]
  101783763: ubiquitin-conjugating enzyme E2 32 [K10578; EC 2.3.2.23]
  101754991: ubiquitin-conjugating enzyme E2 34 [K04554; EC 2.3.2.23]
  101784150: ubiquitin-conjugating enzyme E2 7 [K10575; EC 2.3.2.23]
  101754620: ubiquitin-conjugating enzyme E2 7 isoform X1 [K10575; EC 2.3.2.23]
  101774761: ERAD-associated E3 ubiquitin-protein ligase HRD1 isoform X2 [K10601; EC 2.3.2.27]
  101761751: ERAD-associated E3 ubiquitin-protein ligase HRD1 isoform X1 [K10601; EC 2.3.2.27]
  101757151: uncharacterized protein LOC101757151 [K10666; EC 2.3.2.27]
  101757988: uncharacterized protein LOC101757988 [K10666; EC 2.3.2.27]
  101754403: E3 ubiquitin-protein ligase RMA1H1 [K10666; EC 2.3.2.27]
  101755974: E3 ubiquitin-protein ligase RNF5 [K10666; EC 2.3.2.27]
  101782523: E3 ubiquitin-protein ligase RNF5 isoform X2 [K10666; EC 2.3.2.27]
  101761597: E3 ubiquitin-protein ligase RNF185 [K10666; EC 2.3.2.27]
  101764890: ERAD-associated E3 ubiquitin-protein ligase component HRD3 [K14026]
  101766024: E3 ubiquitin protein ligase RIN2 [K10636; EC 2.3.2.36]
  101762127: E3 ubiquitin-protein ligase CHIP [K09561; EC 2.3.2.27]
  101760049: E3 ubiquitin-protein ligase CHIP isoform X2 [K09561; EC 2.3.2.27]
  101785004: ubiquitin-conjugating enzyme E2 28 [K06689; EC 2.3.2.23]
  101769713: ubiquitin-conjugating enzyme E2 11 isoform X2 [K06689; EC 2.3.2.23]
  101781812: ubiquitin-conjugating enzyme E2 28 [K06689; EC 2.3.2.23]
  101778020: ubiquitin-conjugating enzyme E2 5A [K06689; EC 2.3.2.23]
  101784577: ubiquitin-conjugating enzyme E2 5B [K06689; EC 2.3.2.23]
  101781975: ubiquitin-conjugating enzyme E2-17 kDa [K06689; EC 2.3.2.23]
  111258067: ubiquitin-conjugating enzyme E2 28-like [K06689; EC 2.3.2.23]
  101761659: E3 ubiquitin-protein ligase RBX1 [K03868; EC 2.3.2.32]
  101778950: RING-box protein 1 [K03868; EC 2.3.2.32]
  101779959: cullin-1 [K03347]
  101760842: cullin-1 [K03347]
  101760424: cullin-1 [K03347]
  101756927: SKP1-like protein 1A [K03094]
  101778521: SKP1-like protein 1A [K03094]
  101778932: SKP1-like protein 1A [K03094]
  101783437: SKP1-like protein 1A [K03094]
  101752945: SKP1-like protein 1A [K03094]
  101753761: SKP1-like protein 1B [K03094]
  101752686: SKP1-like protein 18 [K03094]
  101760358: SKP1-like protein 1B [K03094]
  101767110: SKP1-like protein 11 [K03094]
  101763393: SKP1-like protein 13 [K03094]
  101761705: SKP1-like protein 1A [K03094]
  111256418: SKP1-like protein 11 [K03094]

Compounds on the reference map, across all species:
Calcium cation; (Glc)3 (GlcNAc)2 (Man)9 (Asn)1; (Glc)1 (GlcNAc)2 (Man)9 (Asn)1; (GlcNAc)2 (Man)9 (Asn)1; (GlcNAc)2 (Man)5 (Asn)1; (GlcNAc)2 (Man)8 (Asn)1

Name of this pathway: Protein processing in endoplasmic reticulum - Setaria italica (foxtail millet)
KEGG pathway sita04141
Class: Genetic Information Processing > Folding, sorting and degradation

The endoplasmic reticulum (ER) is a subcellular organelle where proteins are folded with the help of lumenal chaperones. Newly synthesized peptides enter the ER via the sec61 pore and are glycosylated. Correctly folded proteins are packaged into transport vesicles that shuttle them to the Golgi complex. Misfolded proteins are retained within the ER lumen in complex with molecular chaperones. Proteins that are terminally misfolded bind to BiP and are directed toward degradation through the proteasome in a process called ER-associated degradation (ERAD). Accumulation of misfolded proteins in the ER causes ER stress and activates a signaling pathway called the unfolded protein response (UPR). In certain severe situations, however, the protective mechanisms activated by the UPR are not sufficient to restore normal ER function and cells die by apoptosis.

Related pathways:
  N-Glycan biosynthesis; Proteasome; Protein export
